Regulatory network of nutrient accumulation

Organism: Daucus carota
Source: Plant Reactome R-DCA-9626305

Inferred computationally, by protein orthology, from the curated rice pathway; names of forms and residue numbers follow that pathway's proteins.

Parent pathway: Seed development
Sub-pathways:
- Starch biosynthesis

Steps (the source gives no order; links and order are inferred where one step's product is used by another):

Reaction 1: Physical interaction of GPA3 with VPS9A
Reaction: LOC108199531 [trans-Golgi network membrane] + LOC108227410 [cytosol] => GPA3-VPS9a complex [trans-Golgi network membrane]
Where:
  GPA3-VPS9a complex = complex of LOC108199531, LOC108227410
Next: step 2, step 3

Reaction 2: Conversion of Rab5a:GDP into Rab5a:GTP
Reaction: Rab5a:GDP [Golgi-associated vesicle] + GTP [cytosol] => Rab5a:GTP [Golgi-associated vesicle] + GDP [cytosol]
Activators (+): GPA3-VPS9a complex [trans-Golgi network membrane]
Where:
  Rab5a:GDP = complex of LOC108215651, GDP
  Rab5a:GTP = complex of LOC108215651, GTP
Next: step 3

Reaction 3: Physical interaction of GPA3 with Rab5a via VPS9a
Reaction: GPA3-VPS9a complex [trans-Golgi network membrane] + Rab5a:GTP [Golgi-associated vesicle] => GPA3-VPS9a-Rab5a:GTP [Golgi-associated vesicle]
Where:
  GPA3-VPS9a-Rab5a:GTP = complex of GPA3-VPS9a complex, Rab5a:GTP

Reaction 4: Synthesis of highly branched alpha-glucan
Reaction: a 1,4-alpha-D-glucan => a 1,4-alpha-D-glucan
Takes place in: plastid stroma
Catalysed by: BE, 1,4-alpha-glucan branching enzyme activity (EC 2.4.1.18)
Where:
  a 1,4-alpha-D-glucan = (1->4)-alpha-D-glucan
  BE = any of Homologues of SBE1, LOC108212093
  Homologues of SBE1 = any of LOC108223235, LOC108218561
Next: step 7, step 5

Reaction 5: Synthesis of amylose
Reaction: ADP-alpha-D-glucose + a 1,4-alpha-D-glucan => ADP + amylose
Takes place in: plastid stroma
Catalysed by: LOC108209256, alpha-1,4-glucan glucosyltransferase (NDP-glucose donor) activity (EC 2.4.1.242)
Where:
  ADP-alpha-D-glucose = ADP alpha-D-glucoside
Next: step 6

Reaction 6: Conversion of amylose to amylopectin
Reaction: amylose => amylopectin
Takes place in: plastid stroma

Reaction 7: Synthesis of amylopectin
Reaction: a 1,4-alpha-D-glucan => amylopectin
Takes place in: plastid stroma
Catalysed by: LOC108223690, isoamylase activity (EC 3.2.1.68)

Members (sub-pathways included) (30): DCAR_026782, DCAR_027953, DCAR_028187, LOC108196206, LOC108197667, LOC108199291, LOC108199531, LOC108199928, LOC108200223, LOC108202532, LOC108205216, LOC108208701, LOC108209256, LOC108209516, LOC108209712, LOC108210611, LOC108212093, LOC108214090, LOC108214528, LOC108215651, LOC108218561, LOC108219060, LOC108219923, LOC108223235, LOC108223384, LOC108223690, LOC108223876, LOC108224616, LOC108227410, LOC108228012